Organism: Undibacter mobilis. Proteins placed by automatic annotation (unreviewed entries).

Other members. Genes: DXH78_16480 (A0A371B3L9), opgH (DXH78_16485, A0A371B3V8)

Pathway: osmoregulated periplasmic glucan (OPG) biosynthesis (glycan metabolism) in Undibacter mobilis.
